A KEGG organism pathway
Organism: Pseudanabaenococcus habilitatus (Prokaryotes > Bacteria > Cyanobacteriota > Pseudanabaenococcus)
Derived from the reference map by orthology, which does not show that the pathway is active here.

## Reactions
  L-Asparagine => L-Aspartate. L-Asparagine + H2O <=> L-Aspartate + Ammonia (R00485, EC 3.5.1.1). Catalysed by L-asparaginase: Syn7502_00665; L-asparaginase / beta-aspartyl-peptidase: Syn7502_00944.
  Dhurrin => (S)-4-Hydroxymandelonitrile. Dhurrin + H2O <=> (S)-4-Hydroxymandelonitrile + beta-D-Glucose (R10035, EC 3.2.1.21). Catalysed by beta-glucosidase: Syn7502_02157.
  Glycine <=> L-Serine. 5,10-Methylenetetrahydrofolate + Glycine + H2O <=> Tetrahydrofolate + L-Serine (R00945, EC 2.1.2.1). Catalysed by glycine hydroxymethyltransferase: Syn7502_01138.
  Prunasin => Mandelonitrile. Prunasin + H2O <=> Mandelonitrile + D-Glucose (R02558, EC 3.2.1.21). Catalysed by beta-glucosidase: Syn7502_02157.
  Amygdalin => Prunasin. Prunasin + D-Glucose <=> Amygdalin + H2O (R02985, EC 3.2.1.21). Catalysed by beta-glucosidase: Syn7502_02157.
  Lotaustralin => (2R)-2-Hydroxy-2-methylbutanenitrile. Lotaustralin + H2O <=> (2R)-2-Hydroxy-2-methylbutanenitrile + beta-D-Glucose (R10039, EC 3.2.1.21). Catalysed by beta-glucosidase: Syn7502_02157.
  Linamarin => Acetone cyanohydrin. Linamarin + H2O <=> Acetone cyanohydrin + beta-D-Glucose (R10040, EC 3.2.1.21). Catalysed by beta-glucosidase: Syn7502_02157.

Name of this pathway: Cyanoamino acid metabolism - Pseudanabaenococcus habilitatus
KEGG pathway synp00460
Class: Metabolism > Metabolism of other amino acids
